Organism: Mycolicibacterium thermoresistibile ATCC 19527. Proteins placed by automatic annotation (unreviewed entries).

Member: phosphoenolpyruvate guanylyltransferase (EC 2.7.7.105). Genes: fbiD (KEK_21495, G7CMQ2)
  phosphoenolpyruvate + GTP + H(+) = enolpyruvoyl-2-diphospho-5'-guanosine + diphosphate [RHEA:30519]

Pathway: coenzyme F420 biosynthesis (cofactor biosynthesis) in Mycolicibacterium thermoresistibile ATCC 19527.
